Benzoate degradation in unclassified Leptotrichia (metagenomic species pangenome msp_1786)
Subsystem of Gut microbiome atlas model msp_1786, a genome-scale metabolic model of unclassified Leptotrichia (metagenomic species pangenome msp_1786). It holds 3 reactions.
The model file names no subsystems; reactions are grouped by the subsystem or pathway that their identifiers have in BiGG, VMH, KEGG or MetaCyc, so a group may be only a fragment of its pathway.

- NADPH + O2 + 2 H+ + 4-Hydroxybenzoate → H2O + NADP + CO2 + Quinol in the cytosol. 4-hydroxybenzoate,NADPH:oxygen oxidoreductase (1-hydroxylating, (EC 1.14.13.64), no gene assigned.
- H+ + Glutaconyl-1-CoA → CO2 + Crotonyl-CoA in the cytosol. Glutaconyl-1-CoA carboxy-lyase (EC 4.1.1.70), no gene assigned.
- H+ + 4-Carboxymuconolactone ⇌ CO2 + 3-oxoadipate-enol-lactone in the cytosol. 4-Carboxymuconolactone carboxy-lyase (EC 4.1.1.44), no gene assigned.